Pathway: Flagellar assembly - Anaeromyxobacter paludicola
KEGG pathway apau02040
Organism: Anaeromyxobacter paludicola (Prokaryotes > Bacteria > Myxococcota > Anaeromyxobacter)
Genes are placed on KEGG's reference pathway by orthology. The organism may not use every step.
Class: Cellular Processes > Cell motility

[Genes]
- AMPC_10840: flagellar protein export ATPase FliI [K02412; EC 7.4.2.8]
- AMPC_11050: hypothetical protein [K02417]
- fliP_1 (AMPC_11070): flagellar biosynthetic protein FliP [K02419]
- flhA (AMPC_11110): flagellar biosynthesis protein FlhA [K02400]
- flgC (AMPC_10790): flagellar basal-body rod protein FlgC [K02388]
- flgE (AMPC_10880): flagellar hook protein FlgE [K02390]
- flgG (AMPC_11180): flagellar basal body rod protein FlgG [K02392]
- flgI (AMPC_11210): flagellar P-ring protein [K02394]
- fliC (AMPC_11280): flagellin [K02406]
- motA (AMPC_10900): flagellar motor protein [K02556]
- AMPC_29560: amino acid ABC transporter substrate-binding protein [K02424]
- AMPC_20380: hypothetical protein [K03086]
- AMPC_10750: sigma-54-dependent Fis family transcriptional regulator [K10941]
- rpoN (AMPC_30360): RNA polymerase sigma-54 factor [K03092]
